MapMan bin: Vesicle trafficking > ER export trafficking > Coat protein II (COPII) coatomer machinery > coat protein complex > Sec23/24 cargo adaptor subcomplex > component Sec24
Species: Setaria italica
Database: MapMan bin assignment (PLAZA 5.0)
Identifier: 22.1.1.1.3.2
Parent bin: Vesicle trafficking > ER export trafficking > Coat protein II (COPII) coatomer machinery > coat protein complex > Sec23/24 cargo adaptor subcomplex

Genes assigned to this bin (3):
- Seita.3G302100
- Seita.7G016400
- Seita.8G120000
